3-deoxy-D-manno-octulosonate biosynthesis in Novosphingobium sediminicola

Class: Carbohydrate biosynthesis. Proteins placed by automatic annotation (unreviewed entries).

Sub-pathway: 3-deoxy-D-manno-octulosonate from D-ribulose 5-phosphate
Step 2 of 3: 3-deoxy-8-phosphooctulonate synthase (EC 2.5.1.55). Genes: kdsA (GGR38_002062, A0A7W6CGM8)
  D-arabinose 5-phosphate + phosphoenolpyruvate + H2O = 3-deoxy-alpha-D-manno-2-octulosonate-8-phosphate + phosphate [RHEA:14053]
